Tricarboxylic acid cycle in Sutcliffiella cohnii

Class: Carbohydrate metabolism. Proteins placed by automatic annotation (unreviewed entries).

Sub-pathway: oxaloacetate from (S)-malate (quinone route)
Step 1 of 1: malate dehydrogenase (quinone) (EC 1.1.5.4). Genes: mqo (BC6307_05605, A0A223KN22)
  (S)-malate + a quinone = a quinol + oxaloacetate [RHEA:46012]

Sub-pathway: isocitrate from oxaloacetate
Step 1 of 2: citrate synthase (unknown stereospecificity) (EC 2.3.3.16); citrate (Si)-synthase (EC 2.3.3.1). Genes: BC6307_03030 (A0A223KLV9), BC6307_16820 (A0A223KTL0)
  oxaloacetate + acetyl-CoA + H2O = citrate + CoA + H(+) [RHEA:16845]
Step 2 of 2: aconitate hydratase (EC 4.2.1.3). Genes: BC6307_12060 (A0A223KRH5)
  citrate = D-threo-isocitrate [RHEA:10336]

Sub-pathway: succinate from succinyl-CoA (ligase route)
Step 1 of 1: succinate--CoA ligase (ADP-forming) (EC 6.2.1.5); succinate--CoA ligase (GDP-forming) (EC 6.2.1.4). Genes: sucC (BC6307_12670, A0A223KRF4), sucD (BC6307_12665, A0A223KRG0)
  succinate + ATP + CoA = succinyl-CoA + ADP + phosphate [RHEA:17661]
  GTP + succinate + CoA = succinyl-CoA + GDP + phosphate [RHEA:22120]
